Cytoskeleton organisation > microtubular network > microtubule dynamics > microtubule (MT) plus-end-tracking > MT plus-end-tracking protein (GPT)
Carpinus fangiana, MapMan bin assignment (PLAZA 5.0)

Identifier: 20.1.5.1.2
Parent bin: Cytoskeleton organisation > microtubular network > microtubule dynamics > microtubule (MT) plus-end-tracking

Genes assigned to this bin (2):
- Cfa001593
- Cfa017508
